Organism: Consotaella salsifontis. Proteins placed by automatic annotation (unreviewed entries).

Member: cytochrome-c oxidase (EC 7.1.1.9). Genes: SAMN05428963_102331 (A0A1T4MX24), SAMN05428963_11518 (A0A1T4SWK0)
  4 Fe(II)-[cytochrome c] + O2 + 8 H(+)(in) = 4 Fe(III)-[cytochrome c] + 2 H2O + 4 H(+)(out) [RHEA:11436]
Other members. Genes: SAMN05428963_11515 (A0A1T4SXD0)

Pathway: oxidative phosphorylation (energy metabolism) in Consotaella salsifontis.
